# Protein homeostasis > ubiquitin-proteasome system > membrane-associated protein degradation > ER-associated protein degradation (ERAD) > substrate extraction

Organism: Selaginella moellendorffii
Source: MapMan bin assignment (PLAZA 5.0)

Protein homeostasis > ubiquitin-proteasome system > membrane-associated protein degradation > ER-associated protein degradation (ERAD) > substrate extraction > substrate-to-CDC48 bridging factor (PUX1) (1):
SMO199G0125

Protein homeostasis > ubiquitin-proteasome system > membrane-associated protein degradation > ER-associated protein degradation (ERAD) > substrate extraction > membrane protein retrotranslocase (DFM1) (2):
SMO118G0385, SMO356G0714

Identifier: 19.2.4.2.2
Parent bin: Protein homeostasis > ubiquitin-proteasome system > membrane-associated protein degradation > ER-associated protein degradation (ERAD)
Child terms with annotated genes: Protein homeostasis > ubiquitin-proteasome system > membrane-associated protein degradation > ER-associated protein degradation (ERAD) > substrate extraction > substrate-to-CDC48 bridging factor (PUX1) (1); Protein homeostasis > ubiquitin-proteasome system > membrane-associated protein degradation > ER-associated protein degradation (ERAD) > substrate extraction > membrane protein retrotranslocase (DFM1) (2)
